Lipid IV(A) biosynthesis in Palleronia abyssalis

Class: Glycolipid biosynthesis. Proteins placed by automatic annotation (unreviewed entries).

Sub-pathway: lipid IV(A) from (3R)-3-hydroxytetradecanoyl-[acyl-carrier-protein] and UDP-N-acetyl-alpha-D-glucosamine
Step 1 of 6: acyl-[acyl-carrier-protein]--UDP-N-acetylglucosamine O-acyltransferase (EC 2.3.1.129). Genes: lpxA (PAA8504_00118, A0A2R8BQE5)
  a (3R)-hydroxyacyl-[ACP] + UDP-N-acetyl-alpha-D-glucosamine = a UDP-3-O-[(3R)-3-hydroxyacyl]-N-acetyl-alpha-D-glucosamine + holo-[ACP] [RHEA:67812]
Step 2 of 6: UDP-3-O-acyl-N-acetylglucosamine deacetylase (EC 3.5.1.108). Genes: lpxC (PAA8504_02206, A0A2R8BW45)
  a UDP-3-O-[(3R)-3-hydroxyacyl]-N-acetyl-alpha-D-glucosamine + H2O = a UDP-3-O-[(3R)-3-hydroxyacyl]-alpha-D-glucosamine + acetate [RHEA:67816]
Step 6 of 6: tetraacyldisaccharide 4'-kinase (EC 2.7.1.130). Genes: lpxK (PAA8504_01280, A0A2R8BTG5)
  a lipid A disaccharide + ATP = a lipid IVA + ADP + H(+) [RHEA:67840]
